Serine biosynthesis in Petrocella atlantisensis

Genome GCF_900538275.1 (Clostridia); 4 of 4 orthologous groups present.

- SerA, Phosphoglycerate dehydrogenase (COG0111; EC 1.1.1.95): PATL70BA_RS14840 (WP_125138112.1, 387 aa)
- SerC, Phosphoserine aminotransferase (COG1932; EC 2.6.1.52): PATL70BA_RS14835 (WP_125138111.1, 360 aa)
- SerB, Phosphoserine phosphatase (COG0560; EC 3.1.3.3): PATL70BA_RS07270 (WP_125136752.1, 246 aa)
- GlyA, Glycine/serine hydroxymethyltransferase (COG0112; EC 2.1.2.1): PATL70BA_RS02520 (WP_125135902.1, 410 aa)
